A KEGG organism pathway
Organism: Mandrillus leucophaeus (drill) (Eukaryotes > Animals > Mammals > Primates)
The steps and any description are KEGG's general ones. This genome's genes are matched to them by orthology.

Reactions
- OPC8-CoA => trans-2-Enoyl-OPC8-CoA. OPC8-CoA + FAD <=> trans-2-Enoyl-OPC8-CoA + FADH2 (R07888, EC 1.3.3.6). Catalysed by acyl-CoA oxidase: ACOX1 (105540940), ACOX3 (105555300).
- 3-Oxo-OPC8-CoA => OPC6-CoA. OPC6-CoA + Acetyl-CoA <=> CoA + 3-Oxo-OPC8-CoA (R07891, EC 2.3.1.16). Catalysed by acetyl-CoA acyltransferase 1: ACAA1 (105553432).
- OPC6-CoA => trans-2-Enoyl-OPC6-CoA. OPC6-CoA + FAD <=> trans-2-Enoyl-OPC6-CoA + FADH2 (R07892, EC 1.3.3.6). Catalysed by acyl-CoA oxidase: ACOX1, ACOX3.
- 3-Oxo-OPC6-CoA => OPC4-CoA. OPC4-CoA + Acetyl-CoA <=> CoA + 3-Oxo-OPC6-CoA (R07895, EC 2.3.1.16). Catalysed by acetyl-CoA acyltransferase 1: ACAA1.
- OPC4-CoA => trans-2-Enoyl-OPC4-CoA. OPC4-CoA + FAD <=> trans-2-Enoyl-OPC4-CoA + FADH2 (R07896, EC 1.3.3.6). Catalysed by acyl-CoA oxidase: ACOX1, ACOX3.
- 3-Oxo-OPC4-CoA => (+)-7-Isojasmonic acid CoA. (+)-7-Isojasmonic acid CoA + Acetyl-CoA <=> CoA + 3-Oxo-OPC4-CoA (R07899, EC 2.3.1.16). Catalysed by acetyl-CoA acyltransferase 1: ACAA1.
- (9Z,12Z,15Z)-Octadecatrienoic acid => Stearidonic acid. (9Z,12Z,15Z)-Octadecatrienoic acid + Reduced acceptor + Oxygen <=> Stearidonic acid + Acceptor + 2 H2O (R07861, EC 1.14.19.-). Catalysed by acyl-CoA 6-desaturase (Delta-6 desaturase): FADS2 (105549019).
- Phosphatidylcholine => (9Z,12Z,15Z)-Octadecatrienoic acid. Phosphatidylcholine + H2O <=> 1-Acyl-sn-glycero-3-phosphocholine + (9Z,12Z,15Z)-Octadecatrienoic acid (R07859, EC 3.1.1.4). Catalysed by secretory phospholipase A2: PLA2G1B (105527928), PLA2G2C (105532240), PLA2G2F (105532241), PLA2G2D (105532242), PLA2G5 (105532243), PLA2G2A (105532244), PLA2G12A (105532392), PLA2G3 (105538966), PLA2G10 (105542221), PLA2G2E (105544570), PLA2G12B (105547487); phospholipase B1, membrane-associated: PLB1 (105534056); cytosolic phospholipase A2: PLA2G4C (105532066), PLA2G4F (105546148), PLA2G4D (105546149), PLA2G4E (105546150), PLA2G4B (105546154), PLA2G4A (105553185); calcium-independent phospholipase A2: PLA2G6 (105538881); HRAS-like suppressor 3: PLAAT3 (105549074), PLAAT2 (105549076).
- Phosphatidylcholine => (9Z,12Z,15Z)-Octadecatrienoic acid. Phosphatidylcholine + H2O <=> 2-Acyl-sn-glycero-3-phosphocholine + (9Z,12Z,15Z)-Octadecatrienoic acid (R07860, EC 3.1.1.32). Catalysed by HRAS-like suppressor 3: PLAAT3, PLAAT2.

This pathway is alpha-Linolenic acid metabolism - Mandrillus leucophaeus (drill).
KEGG pathway mleu00592
Class: Metabolism > Lipid metabolism
